L-histidine degradation into L-glutamate in Pseudomonas jinjuensis

Class: Amino-acid degradation. Proteins placed by automatic annotation (unreviewed entries).

Sub-pathway: N-formimidoyl-L-glutamate from L-histidine
Step 1 of 3: histidine ammonia-lyase (EC 4.3.1.3). Genes: hutH (SAMN05216193_12121, A0A1H0PLY4)
  L-histidine = trans-urocanate + NH4(+) [RHEA:21232]
Step 2 of 3: urocanate hydratase (EC 4.2.1.49). Genes: hutU (SAMN05216193_12123, A0A1H0PNG1)
  4-imidazolone-5-propanoate = trans-urocanate + H2O [RHEA:13101]
Step 3 of 3: imidazolonepropionase (EC 3.5.2.7). Genes: hutI (SAMN05216193_12119, A0A1H0PN59)
  4-imidazolone-5-propanoate + H2O = N-formimidoyl-L-glutamate [RHEA:23660]
